Folate biosynthesis in Sulfobacillus acidophilus TPY

Genome GCA_000219855.1 (Clostridia); 6 of 9 orthologous groups present.

- FolE, GTP cyclohydrolase I (COG0302; EC 3.5.4.16): TPY_0729 (AEJ38924.1, 217 aa)
- NIF3, GTP cyclohydrolase II (COG0327; EC 3.5.4.16): TPY_2440 (AEJ40600.1, 270 aa)
- FolB, Dihydroneopterin aldolase (COG1539; EC 4.1.2.25): TPY_0227 (AEJ38442.1, 118 aa)
- FolK, 7,8-dihydro-6-hydroxymethylpterin-pyrophosphokinase (COG0801; EC 2.7.6.3): TPY_0228 (AEJ38443.1, 166 aa)
- FolP, Dihydropteroate synthase (COG0294; EC 2.5.1.15): TPY_0226 (AEJ38441.1, 276 aa)
- FolC, Folylpolyglutamate synthase/Dihydrofolate synthase (COG0285; EC 6.3.2.12;EC 6.3.2.17): TPY_0600 (AEJ38798.1, 420 aa)
Not found in this genome: FolE2 (COG1469), PhoA (COG1785), FolA (COG0262)
